RNA polymerase - Streptomyces qinzhouensis
KEGG pathway sqz03020
Organism: Streptomyces qinzhouensis (Prokaryotes > Bacteria > Actinomycetota > Streptomyces)
Genes are placed on KEGG's reference pathway by orthology. The organism may not use every step.
Class: Genetic Information Processing > Transcription

Genes:
rpoB (FQU76_20555): DNA-directed RNA polymerase subunit beta [K03043; EC 2.7.7.6]
FQU76_20560: DNA-directed RNA polymerase subunit beta' [K03046; EC 2.7.7.6]
FQU76_20845: DNA-directed RNA polymerase subunit alpha [K03040; EC 2.7.7.6]
FQU76_04150: DNA-directed RNA polymerase subunit omega [K03060; EC 2.7.7.6]
